Glycine biosynthesis in Desertihabitans brevis

Class: Amino-acid biosynthesis. Proteins placed by automatic annotation (unreviewed entries).

Sub-pathway: glycine from L-serine
Step 1 of 1: glycine hydroxymethyltransferase (EC 2.1.2.1). Genes: glyA (DT076_04420, A0A367YXN1)
  (6R)-5,10-methylene-5,6,7,8-tetrahydrofolate + glycine + H2O = (6S)-5,6,7,8-tetrahydrofolate + L-serine [RHEA:15481]
